Organism: Myotis lucifugus. Proteins placed by automatic annotation (unreviewed entries).

Sub-pathway: hypotaurine from L-cysteine
Step 1 of 2: cysteine dioxygenase (EC 1.13.11.20). Genes: CDO1 (G1NYK5)
  L-cysteine + O2 = 3-sulfino-L-alanine + H(+) [RHEA:20441]

Pathway: taurine biosynthesis (organosulfur biosynthesis) in Myotis lucifugus.
